A KEGG organism pathway
Organism: Corynebacterium deserti (Prokaryotes > Bacteria > Actinomycetota > Corynebacterium)
Projected from a reference pathway through KEGG orthologs, so not all of it need apply to this organism.

[Reaction sequence 1]
(1) Phosphoenolpyruvate + CO2 => Oxaloacetate. Orthophosphate + Oxaloacetate <=> H2O + Phosphoenolpyruvate + CO2 (R00345, EC 4.1.1.31). Catalysed by phosphoenolpyruvate carboxylase: ppc (CDES_07915).
(2) Oxaloacetate => (S)-Malate. (S)-Malate + NAD+ <=> Oxaloacetate + NADH + H+ (R00342, EC 1.1.1.37). Catalysed by malate dehydrogenase: mdh (CDES_10830).

[Reaction sequence 2 (genes listed for only part of it)]
(1) CO2 + D-Ribulose 1,5-bisphosphate => 3-Phospho-D-glycerate. Reaction R00024. No gene is listed for this step.
(2) 3-Phospho-D-glycerate => 3-Phospho-D-glyceroyl phosphate. ATP + 3-Phospho-D-glycerate <=> ADP + 3-Phospho-D-glyceroyl phosphate (R01512, EC 2.7.2.3). Catalysed by phosphoglycerate kinase: pgk (CDES_07925).
(3) 3-Phospho-D-glyceroyl phosphate => D-Glyceraldehyde 3-phosphate. D-Glyceraldehyde 3-phosphate + Orthophosphate + NAD+ <=> 3-Phospho-D-glyceroyl phosphate + NADH + H+ (R01061, EC 1.2.1.12). Catalysed by glyceraldehyde 3-phosphate dehydrogenase (phosphorylating): CDES_04635, gap (CDES_07930).
(4) D-Glyceraldehyde 3-phosphate <=> Glycerone phosphate (R01015, EC 5.3.1.1). Catalysed by triosephosphate isomerase (TIM): tpiA (CDES_07920).
(5) D-Glyceraldehyde 3-phosphate + Glycerone phosphate => D-Fructose 1,6-bisphosphate. D-Fructose 1,6-bisphosphate <=> Glycerone phosphate + D-Glyceraldehyde 3-phosphate (R01068, EC 4.1.2.13). Catalysed by fructose-bisphosphate aldolase, class II: fba (CDES_12445).
(6) D-Fructose 1,6-bisphosphate => D-Fructose 6-phosphate. D-Fructose 1,6-bisphosphate + H2O <=> D-Fructose 6-phosphate + Orthophosphate (R00762, EC 3.1.3.11). Catalysed by fructose-1,6-bisphosphatase II: glpX (CDES_04925).
(7) D-Fructose 6-phosphate + D-Glyceraldehyde 3-phosphate <=> D-Erythrose 4-phosphate + D-Xylulose 5-phosphate (R01067, EC 2.2.1.1). Catalysed by transketolase: tkt (CDES_07870), CDES_13535, CDES_13540.
(8) D-Erythrose 4-phosphate + Glycerone phosphate => Sedoheptulose 1,7-bisphosphate. Sedoheptulose 1,7-bisphosphate <=> Glycerone phosphate + D-Erythrose 4-phosphate (R01829, EC 4.1.2.13). Catalysed by fructose-bisphosphate aldolase, class II: fba.
(9) From the product of step 7: D-Erythrose 4-phosphate + D-Fructose 6-phosphate => Sedoheptulose 7-phosphate + D-Glyceraldehyde 3-phosphate. Sedoheptulose 7-phosphate + D-Glyceraldehyde 3-phosphate <=> D-Erythrose 4-phosphate + D-Fructose 6-phosphate (R08575, EC 2.2.1.2). Catalysed by transaldolase: tal (CDES_07875).
(10) From the product of step 8: Sedoheptulose 1,7-bisphosphate => Sedoheptulose 7-phosphate. Reaction R01845. No gene is listed for this step.
(11) Sedoheptulose 7-phosphate + D-Glyceraldehyde 3-phosphate <=> D-Ribose 5-phosphate + D-Xylulose 5-phosphate (R01641, EC 2.2.1.1). Catalysed by transketolase: tkt, CDES_13535, CDES_13540.
(12) D-Ribose 5-phosphate <=> D-Ribulose 5-phosphate (R01056, EC 5.3.1.6). Catalysed by ribose 5-phosphate isomerase B: rpiB (CDES_11010).
(13) From the product of step 11: D-Xylulose 5-phosphate => D-Ribulose 5-phosphate. D-Ribulose 5-phosphate <=> D-Xylulose 5-phosphate (R01529, EC 5.1.3.1). Catalysed by ribulose-phosphate 3-epimerase: rpe (CDES_07980).
(14) D-Ribulose 5-phosphate => D-Ribulose 1,5-bisphosphate. Reaction R01523. No gene is listed for this step.

Name of this pathway: Carbon fixation in photosynthetic organisms - Corynebacterium deserti
KEGG pathway cdx00710
Class: Metabolism > Energy metabolism

[Modules complete in this genome]
- CAM (Crassulacean acid metabolism), dark (M00168)
